D-ribose degradation in Protomyces lactucae-debilis

Class: Carbohydrate metabolism. Proteins placed by automatic annotation (unreviewed entries).

Sub-pathway: D-ribose 5-phosphate from beta-D-ribopyranose
Step 2 of 2: ribokinase (EC 2.7.1.15). Genes: BCR37DRAFT_383293 (A0A1Y2EYL6)
  D-ribose + ATP = D-ribose 5-phosphate + ADP + H(+) [RHEA:13697]
